Clusters of the STRING functional association network
Organism: Cryptococcus deuterogattii R265

COPI-independent Golgi-to-ER retrograde traffic, and Actin capping: CNBG_0055, CNBG_0413, CNBG_0628, CNBG_0222, CNBG_3672, CNBG_5103, CNBG_5500, CNBG_4138, CNBG_3783, CNBG_1391, CNBG_5566
Mixed, incl. Amino acid transport across the plasma membrane, and Amino acid permease: CNBG_0433, CNBG_1350, CNBG_0777, CNBG_2218, CNBG_2438, CNBG_2633, CNBG_2570, CNBG_2940, CNBG_3217, CNBG_3717, CNBG_3996, CNBG_4665, CNBG_4156, CNBG_4785, CNBG_3901, CNBG_5255, CNBG_5513, CNBG_5332, CNBG_4959, CNBG_4974, CNBG_5792, CNBG_6064, CNBG_1371, CNBG_1636, CNBG_1831, CNBG_2461, CNBG_3006, CNBG_3451, CNBG_4391, CNBG_4571, CNBG_6051, CNBG_9411, CNBG_9416, CNBG_9330
Amino acid transport across the plasma membrane, and Amino acid permease: CNBG_0433, CNBG_1350, CNBG_0777, CNBG_2438, CNBG_2570, CNBG_3217, CNBG_3996, CNBG_4665, CNBG_4156, CNBG_4785, CNBG_3901, CNBG_5255, CNBG_5513, CNBG_5332, CNBG_4959, CNBG_4974, CNBG_5792, CNBG_1371, CNBG_1636, CNBG_1831, CNBG_2461, CNBG_3006, CNBG_3451, CNBG_4391, CNBG_4571, CNBG_6051, CNBG_9411, CNBG_9416, CNBG_9330
Amino acid permease, and Amylase activity: CNBG_0433, CNBG_1350, CNBG_2438, CNBG_3996, CNBG_4665, CNBG_4156, CNBG_4785, CNBG_3901, CNBG_5255, CNBG_5513, CNBG_5332, CNBG_4959, CNBG_5792, CNBG_1371, CNBG_1636, CNBG_2461, CNBG_3006, CNBG_3451, CNBG_4391, CNBG_4571, CNBG_6051, CNBG_9416, CNBG_9330
Amino acid transport across the plasma membrane, and Pirin: CNBG_0433, CNBG_2438, CNBG_3996, CNBG_4785, CNBG_5255, CNBG_5513, CNBG_5332, CNBG_4959, CNBG_5792, CNBG_1371, CNBG_1636, CNBG_2461, CNBG_3006, CNBG_3451, CNBG_4391, CNBG_6051, CNBG_9416, CNBG_9330
Amylase activity, and Amino acid permease: CNBG_0433, CNBG_2438, CNBG_3996, CNBG_5255, CNBG_5513, CNBG_5332, CNBG_5792, CNBG_1636, CNBG_3006, CNBG_3451, CNBG_4391, CNBG_6051, CNBG_9416
Alpha-amylase domain, and Polysaccharide binding: CNBG_2438, CNBG_3996, CNBG_5332, CNBG_5792, CNBG_1636, CNBG_3006, CNBG_3451, CNBG_4391
Dynactin complex: CNBG_0055, CNBG_0222, CNBG_3672, CNBG_4138, CNBG_3783
GPI anchor metabolic process, and MIR motif: CNBG_1503, CNBG_1573, CNBG_0677, CNBG_1768, CNBG_1863, CNBG_1918, CNBG_2048, CNBG_1915, CNBG_1487, CNBG_2545, CNBG_3520, CNBG_3540, CNBG_3752, CNBG_4298, CNBG_3667, CNBG_4440, CNBG_4607, ALG13, CNBG_5397, CNBG_5677, CNBG_0154, CNBG_3379, CNBG_3654, CNBG_4068, CNBG_4549, CNBG_5604, CNBG_5899, CNBG_0576, CNBG_1071, CNBG_2166, CNBG_3706, CNBG_4256, CNBG_5981
GPI anchor metabolic process, and Dolichol-linked oligosaccharide biosynthetic process: CNBG_1503, CNBG_1573, CNBG_0677, CNBG_1768, CNBG_1863, CNBG_2048, CNBG_1915, CNBG_1487, CNBG_2545, CNBG_3520, CNBG_3540, CNBG_3752, CNBG_4298, CNBG_3667, CNBG_4440, ALG13, CNBG_5397, CNBG_0154, CNBG_3379, CNBG_3654, CNBG_4068, CNBG_4549, CNBG_1071, CNBG_2166, CNBG_4256, CNBG_5981
Glycosylphosphatidylinositol (GPI)-anchor biosynthesis: CNBG_1503, CNBG_0677, CNBG_1768, CNBG_1863, CNBG_2048, CNBG_1915, CNBG_2545, CNBG_4298, CNBG_3667, CNBG_4440, CNBG_4068, CNBG_2166, CNBG_4256, CNBG_5981
Caspase complex: CNBG_1503, CNBG_1768, CNBG_1915, CNBG_2545, CNBG_2166
Phosphatidylinositol N-acetylglucosaminyltransferase activity, and Synthesis of glycosylphosphatidylinositol (GPI): CNBG_0677, CNBG_4298, CNBG_3667, CNBG_4440, CNBG_5981
Dolichol-linked oligosaccharide biosynthetic process, and Glycolipid mannosyltransferase activity: CNBG_1573, CNBG_1487, CNBG_3520, CNBG_3540, CNBG_3752, ALG13, CNBG_5397, CNBG_0154, CNBG_3379, CNBG_3654, CNBG_4549, CNBG_1071
Mixed, incl. Dolichol-phosphate-mannose synthase complex, and Dolichyldiphosphatase activity: CNBG_1487, CNBG_3752, ALG13, CNBG_5397, CNBG_3654, CNBG_1071
Glycolipid mannosyltransferase activity, and Dolichol-linked oligosaccharide biosynthetic process: CNBG_1573, CNBG_3520, CNBG_3540, CNBG_0154, CNBG_3379, CNBG_4549
MIR motif, and Frag1/DRAM/Sfk1 family: CNBG_1918, CNBG_4607, CNBG_5604, CNBG_5899, CNBG_0576, CNBG_3706
Mixed, incl. Oligosaccharyltransferase complex, and Post-translational protein targeting to endoplasmic reticulum membrane: CNBG_0943, CNBG_1148, CNBG_0357, CNBG_1438, CNBG_0487, CNBG_1450, CNBG_1913, CNBG_1052, CNBG_2530, CNBG_2712, CNBG_3794, CNBG_5228, CNBG_5402, CNBG_5442, CNBG_0604, CNBG_4198, CNBG_3798, CNBG_5104, CNBG_5812, CNBG_6009, CNBG_0051, CNBG_0291, CNBG_2521, CNBG_2711, CNBG_3506, CNBG_4966, CNBG_5809, CNBG_9377
Oligosaccharyltransferase complex, and alpha-1,3-glucosidase activity: CNBG_0943, CNBG_1438, CNBG_1450, CNBG_1913, CNBG_1052, CNBG_2712, CNBG_3794, CNBG_5228, CNBG_5402, CNBG_5442, CNBG_4198, CNBG_5812, CNBG_6009, CNBG_0051, CNBG_0291, CNBG_3506, CNBG_4966, CNBG_5809
Oligosaccharyltransferase complex, and Dolichyl pyrophosphate Glc2Man9GlcNAc2 alpha-1,2-glucosyltransferase activity: CNBG_0943, CNBG_1438, CNBG_1913, CNBG_2712, CNBG_5402, CNBG_5812, CNBG_6009, CNBG_0291, CNBG_3506, CNBG_4966, CNBG_5809
Oligosaccharyltransferase complex: CNBG_0943, CNBG_1438, CNBG_2712, CNBG_5402, CNBG_6009, CNBG_3506
Mixed, incl. Glucosidase II complex, and UDP-glucose metabolic process: CNBG_1450, CNBG_3794, CNBG_5228, CNBG_5442, CNBG_4198, CNBG_0051
Post-translational protein targeting to membrane, translocation: CNBG_0487, CNBG_2530, CNBG_3798, CNBG_5104, CNBG_2521, CNBG_9377
Terpenoid backbone biosynthesis, and Transmembrane transporter binding: CNBG_0790, CNBG_1803, CNBG_2975, CNBG_3715, CNBG_3917, CNBG_5370, CNBG_5492, CNBG_5987, CNBG_2774, CNBG_3848, CNBG_2841
Protein farnesylation, and CAAX-box protein processing: CNBG_0790, CNBG_1803, CNBG_2975, CNBG_5370, CNBG_5987, CNBG_3848
Mixed, incl. Protein insertion into ER membrane, and Calcium:sodium antiporter activity: CNBG_0373, CNBG_0683, CNBG_0500, CNBG_1088, CNBG_0282, CNBG_1895, CNBG_2005, CNBG_1257, CNBG_1797, CNBG_3418, CNBG_2837, CNBG_4327, CNBG_5525, CNBG_5037, CNBG_6175, CNBG_5892, CNBG_0044, CNBG_0999, CNBG_1304, CNBG_0001, GET1, CNBG_2226, CNBG_2701, CNBG_3021, CNBG_5431, CNBG_9253, CNBG_9178, CNBG_9320, CNBG_9097
Mixed, incl. Protein insertion into ER membrane, and Calcium:sodium antiporter activity: CNBG_0500, CNBG_0282, CNBG_1895, CNBG_1257, CNBG_1797, CNBG_3418, CNBG_2837, CNBG_5525, CNBG_6175, CNBG_5892, CNBG_0999, CNBG_0001, GET1, CNBG_3021, CNBG_5431, CNBG_9253, CNBG_9320, CNBG_9097
Mixed, incl. Protein insertion into ER membrane, and TRC complex: CNBG_0282, CNBG_1257, CNBG_1797, CNBG_3418, CNBG_5525, CNBG_5892, GET1, CNBG_3021, CNBG_5431, CNBG_9253, CNBG_9320
GET complex, and TRC complex: CNBG_0282, CNBG_1257, CNBG_5525, GET1, CNBG_3021, CNBG_9320
EMC complex, and Ubiquitin system component CUE: CNBG_0373, CNBG_0683, CNBG_1088, CNBG_2005, CNBG_4327, CNBG_5037, CNBG_0044, CNBG_1304, CNBG_2226, CNBG_2701, CNBG_9178
EMC complex: CNBG_0373, CNBG_2005, CNBG_4327, CNBG_1304, CNBG_9178
Mostly uncharacterized, incl. Fungal specific transcription factor domain , and Translin family: CNBG_0320, CNBG_0658, CNBG_0713, CNBG_0968, CNBG_0820, CNBG_0167, CNBG_1248, CNBG_1298, CNBG_0437, CNBG_1177, CNBG_2260, CNBG_1452, CNBG_2653, CNBG_2765, CNBG_2092, CNBG_3048, CNBG_3313, CNBG_3443, CNBG_3430, CNBG_2752, CNBG_2797, CNBG_2827, CNBG_4122, CNBG_4278, CNBG_4285, CNBG_4445, CNBG_4510, CNBG_5510, CNBG_5743, CNBG_6193, CNBG_6160, CNBG_6017, CNBG_6212, CNBG_0679, CNBG_0974, CNBG_2229, CNBG_3264, CNBG_3314, CNBG_4118, CNBG_4228, CNBG_3803, CNBG_5674, CNBG_5744, CNBG_6104, CNBG_1566, CNBG_1616, CNBG_1676, CNBG_3541, CNBG_5221, CNBG_9461, CNBG_9472, CNBG_9371, CNBG_9288
Mostly uncharacterized, incl. Fungal specific transcription factor domain , and Protein N-acetylglucosaminyltransferase activity: CNBG_0658, CNBG_0713, CNBG_0968, CNBG_0820, CNBG_0167, CNBG_1248, CNBG_1298, CNBG_0437, CNBG_1177, CNBG_1452, CNBG_2653, CNBG_2765, CNBG_2092, CNBG_3048, CNBG_3313, CNBG_3443, CNBG_3430, CNBG_2752, CNBG_2797, CNBG_2827, CNBG_4122, CNBG_4278, CNBG_4285, CNBG_4445, CNBG_4510, CNBG_5510, CNBG_6160, CNBG_6017, CNBG_6212, CNBG_0679, CNBG_0974, CNBG_2229, CNBG_3264, CNBG_3314, CNBG_4118, CNBG_4228, CNBG_3803, CNBG_5674, CNBG_6104, CNBG_1566, CNBG_1676, CNBG_5221, CNBG_9461, CNBG_9472, CNBG_9371
Mostly uncharacterized, incl. Fungal specific transcription factor domain , and Protein N-acetylglucosaminyltransferase activity: CNBG_0658, CNBG_0713, CNBG_0968, CNBG_0820, CNBG_0167, CNBG_1248, CNBG_1298, CNBG_0437, CNBG_1177, CNBG_1452, CNBG_2653, CNBG_2765, CNBG_2092, CNBG_3048, CNBG_3313, CNBG_3443, CNBG_3430, CNBG_2752, CNBG_2797, CNBG_2827, CNBG_4278, CNBG_4285, CNBG_4445, CNBG_4510, CNBG_5510, CNBG_6160, CNBG_6017, CNBG_6212, CNBG_0679, CNBG_2229, CNBG_3264, CNBG_3314, CNBG_4118, CNBG_4228, CNBG_5674, CNBG_1566, CNBG_1676, CNBG_9461, CNBG_9472, CNBG_9371
Mostly uncharacterized, incl. Fungal specific transcription factor domain , and Protein N-acetylglucosaminyltransferase activity: CNBG_0658, CNBG_0713, CNBG_0968, CNBG_0167, CNBG_1248, CNBG_1298, CNBG_0437, CNBG_1177, CNBG_2765, CNBG_2092, CNBG_3048, CNBG_3313, CNBG_3430, CNBG_2752, CNBG_2797, CNBG_2827, CNBG_4278, CNBG_4510, CNBG_5510, CNBG_6160, CNBG_6017, CNBG_6212, CNBG_0679, CNBG_2229, CNBG_3264, CNBG_3314, CNBG_4228, CNBG_1566, CNBG_1676, CNBG_9472, CNBG_9371
Mostly uncharacterized, incl. Proton-transporting V-type ATPase complex assembly, and Protein N-acetylglucosaminyltransferase activity: CNBG_0713, CNBG_0968, CNBG_0167, CNBG_1248, CNBG_0437, CNBG_1177, CNBG_2765, CNBG_2092, CNBG_3048, CNBG_2752, CNBG_2797, CNBG_2827, CNBG_4510, CNBG_5510, CNBG_6160, CNBG_6017, CNBG_6212, CNBG_0679, CNBG_2229, CNBG_3314, CNBG_4228, CNBG_1566, CNBG_9371
Mostly uncharacterized, incl. Proton-transporting V-type ATPase complex assembly, and Ubiquinone metabolic process: CNBG_0713, CNBG_0968, CNBG_0167, CNBG_0437, CNBG_1177, CNBG_2765, CNBG_2092, CNBG_3048, CNBG_2752, CNBG_2797, CNBG_2827, CNBG_4510, CNBG_5510, CNBG_6160, CNBG_6017, CNBG_2229, CNBG_9371
Mostly uncharacterized, incl. Fungal specific transcription factor domain: CNBG_0968, CNBG_2765, CNBG_2797, CNBG_4510, CNBG_6160, CNBG_6017
RHO GTPases Activate WASPs and WAVEs, and Actin filament depolymerization: CNBG_0253, CNBG_0715, CNBG_1668, CNBG_2603, CNBG_2848, CNBG_3889, CNBG_5243, CNBG_5220, CNBG_5748, CNBG_5950, CNBG_5965, CNBG_5990, CNBG_5597, CNBG_5775, CNBG_1809, CNBG_6004, CNBG_5181, CNBG_5606
Mixed, incl. Ubiquinone metabolic process, and Ribosome biogenesis in eukaryotes: CNBG_0713, CNBG_1177, CNBG_3048, CNBG_2752, CNBG_2229
